Cell cycle organisation > organellar DNA replication > DNA primase and helicase (TWINKLE)
Helianthus annuus, MapMan bin assignment (PLAZA 5.0)

Identifier: 13.5.2
Parent bin: Cell cycle organisation > organellar DNA replication

Genes assigned to this bin (2):
- HanXRQChr01g0020641
- HanXRQChr11g0340941
